A KEGG organism pathway
Organism: Citrifermentans bremense (Prokaryotes > Bacteria > Thermodesulfobacteriota > Citrifermentans)
The steps and any description are KEGG's general ones. This genome's genes are matched to them by orthology.

Reactions:
Propanoyl-CoA <=> Propenoyl-CoA. Electron-transferring flavoprotein + Propanoyl-CoA <=> Reduced electron-transferring flavoprotein + Propenoyl-CoA (R04432, EC 1.3.8.1). Catalysed by butyryl-CoA dehydrogenase: bcd (GEOBRER4_13910).
beta-Alanine => Pantothenate. ATP + (R)-Pantoate + beta-Alanine <=> AMP + Diphosphate + Pantothenate (R02473, EC 6.3.2.1). Catalysed by pantoate--beta-alanine ligase: panC (GEOBRER4_11900).
L-Aspartate => beta-Alanine. L-Aspartate <=> beta-Alanine + CO2 (R00489, EC 4.1.1.11). Catalysed by aspartate 1-decarboxylase: panD (GEOBRER4_11910).

The pathway described above: beta-Alanine metabolism - Citrifermentans bremense
KEGG pathway gbn00410
Class: Metabolism > Metabolism of other amino acids
